OR51B5: predicted functional interactions
Reactome functional interaction network. Organism: Homo sapiens.

- OR51B5 has a predicted functional interaction (classifier score) with OR10K2 (0.90), OR1J1 (0.90), OR2B11 (0.90).